# Coenzyme metabolism > iron-sulfur cluster assembly machinery > cytosolic CIA system > transfer phase > assembly factor (NAR1)

Organism: Aegilops tauschii
Source: MapMan bin assignment (PLAZA 5.0)

Genes assigned to this bin (1):
- AET5Gv20903000

Identifier: 7.11.3.2.4
Parent bin: Coenzyme metabolism > iron-sulfur cluster assembly machinery > cytosolic CIA system > transfer phase
